Propanoate degradation in Massilia violaceinigra

Class: Organic acid metabolism. Proteins placed by automatic annotation (unreviewed entries).

Member: methylisocitrate lyase (EC 4.1.3.30). Genes: prpB (CR152_31105, A0A2D2DU21)
  (2S,3R)-3-hydroxybutane-1,2,3-tricarboxylate = pyruvate + succinate [RHEA:16809]
